EMBL GEMs Beggiatoa alba B18LD: Arginine and proline metabolism
Organism: Beggiatoa alba B18LD
29 reactions and 25 genes.
The model file names no subsystems; reactions are grouped by the subsystem or pathway that their identifiers have in BiGG, VMH, KEGG or MetaCyc, so a group may be only a fragment of its pathway.

reaction | equation | compartment | EC | gene rule | PMID
Acetylornithine deacetylase | N2-Acetyl-L-ornithine + H2O => Acetate + Ornithine | cytosol | 3.5.1.16 | WP_002682606.1 or WP_002685706.1 | -
Ornithine carbamoyltransferase | Carbamoyl phosphate + Ornithine <=> L-Citrulline + H+ + Phosphate | cytosol | 2.1.3.3 | WP_002683839.1 | -
Argininosuccinate synthase | L-Aspartate + ATP + L-Citrulline => AMP + N(omega)-(L-Arginino)succinate + H+ + Diphosphate | cytosol | 6.3.4.5 | WP_002686146.1 | -
Argininosuccinate lyase | N(omega)-(L-Arginino)succinate <=> L-Arginine + Fumarate | cytosol | 4.3.2.1 | WP_002685149.1 | -
Arginine decarboxylase | L-Arginine + H+ => Agmatine + CO2 | cytosol | 4.1.1.19 | WP_002683307.1 | -
Agmatinase | Agmatine + H2O => Putrescine + Urea | cytosol | 3.5.3.11 | - | -
Putrescine Transaminase | 2-Oxoglutarate + Putrescine => 4-Aminobutanal + L-Glutamate | cytosol | 2.6.1.82 | - | -
N-acetylglutamate synthase | Acetyl-CoA + L-Glutamate => N-Acetyl-L-glutamate + CoA + H+ | cytosol | 2.3.1.1 | WP_002686107.1 or WP_002691185.1 | -
Acetylglutamate kinase | N-Acetyl-L-glutamate + ATP => N-Acetyl-L-glutamyl 5-phosphate + ADP | cytosol | 2.7.2.8 | WP_002684425.1 | -
N-acetyl-g-glutamyl-phosphate reductase | N-Acetyl-L-glutamate 5-semialdehyde + NADP+ + Phosphate <=> N-Acetyl-L-glutamyl 5-phosphate + H+ + NADPH | cytosol | 1.2.1.38 | WP_002684927.1 | -
Acetylornithine transaminase | N2-Acetyl-L-ornithine + 2-Oxoglutarate <=> N-Acetyl-L-glutamate 5-semialdehyde + L-Glutamate | cytosol | 2.6.1.11 | WP_002683835.1 | -
N-acetylornithine deacetylase | N-Acetyl-L-glutamate 5-semialdehyde + H2O => Acetate + L-Glutamate 5-semialdehyde | cytosol | - | WP_002685706.1 | -
L-glutamate 5-semialdehyde dehydratase (spontaneous) | L-Glutamate 5-semialdehyde => 1-Pyrroline-5-carboxylate + H+ + H2O | cytosol | - | none (spontaneous) | -
Pyrroline-5-carboxylate reductase | 1-Pyrroline-5-carboxylate + 2 H+ + NADPH => NADP+ + L-Proline | cytosol | 1.5.1.2 | WP_002682576.1 | -
Glutamate 5-kinase | ATP + L-Glutamate => ADP + L-Glutamate 5-phosphate | cytosol | 2.7.2.11 | WP_002683914.1 | -
Glutamate-5-semialdehyde dehydrogenase | L-Glutamate 5-phosphate + H+ + NADPH => L-Glutamate 5-semialdehyde + NADP+ + Phosphate | cytosol | 1.2.1.41 | WP_002684544.1 | -
2-keto-4-methylthiobutyrate transamination | L-Glutamate + 2-keto-4-methylthiobutyrate => 2-Oxoglutarate + L-Methionine | cytosol | 2.6.1.5, 2.6.1.57 | WP_002690392.1 | -
4-aminobutyrate transaminase | 4-Aminobutanoate + 2-Oxoglutarate => L-Glutamate + Succinic semialdehyde | cytosol | 2.6.1.19 | WP_002683835.1 | -
Succinate-semialdehyde dehydrogenase (NAD) | H2O + NAD+ + Succinic semialdehyde => 2 H+ + NADH + Succinate | cytosol | 1.2.1.24 | WP_002692099.1 | -
Succinate-semialdehyde dehydrogenase (NADP) | H2O + NADP+ + Succinic semialdehyde => 2 H+ + NADPH + Succinate | cytosol | 1.2.1.79 | WP_002692099.1 | -
Spermidine synthase | S-Adenosylmethioninamine + Putrescine => 5-Methylthioadenosine + H+ + Spermidine | cytosol | 2.5.1.16 | WP_002685402.1 | -
5  methylthioadenosine phosphorylase | 5-Methylthioadenosine + Phosphate => Adenine + 5-Methylthio-5-deoxy-D-ribose 1-phosphate | cytosol | 2.4.2.28 | WP_002684807.1 | -
5-methylthioribose-1-phosphate isomerase | 5-Methylthio-5-deoxy-D-ribose 1-phosphate <=> 5-Methylthio-5-deoxy-D-ribulose 1-phosphate | cytosol | 5.3.1.23 | WP_002685587.1 | -
5-Methylthio-5-deoxy-D-ribulose 1-phosphate dehydratase | 5-Methylthio-5-deoxy-D-ribulose 1-phosphate => H2O + 2,3-diketo-5-methylthio-1-phosphopentane | cytosol | 4.2.1.109 | - | -
2,3-diketo-5-methylthio-1-phosphopentane degradation reaction | 3 H2O + 2 NAD+ + 2,3-diketo-5-methylthio-1-phosphopentane => Formate + 4 H+ + 2 NADH + Phosphate + 2-keto-4-methylthiobutyrate | cytosol | - | - | -
Adenosylmethionine decarboxylase | S-Adenosyl-L-methionine + H+ => S-Adenosylmethioninamine + CO2 | cytosol | 4.1.1.50 | WP_002685403.1 | -
Aminopeptidase (pro-gly) | H2O + L-Prolinylglycine => Glycine + L-Proline | cytosol | - | WP_002683972.1 or WP_002690823.1 or WP_002691244.1 | -
Arginine decarboxylase | L-Arginine + H+ => Agmatine + CO2 | periplasm | 4.1.1.19 | WP_002683307.1 | -
Carbamoyl-phosphate synthase (glutamine-hydrolysing) | 2 ATP + L-Glutamine + H2O + Bicarbonate => 2 ADP + Carbamoyl phosphate + L-Glutamate + 2 H+ + Phosphate | cytosol | 6.3.5.5 | WP_002685145.1 or WP_002685146.1 or (WP_002685145.1 and WP_002685146.1) | -